Organism: Microthyrium microscopicum. Proteins placed by automatic annotation (unreviewed entries).

Sub-pathway: sirohydrochlorin from precorrin-2
Step 1 of 1: precorrin-2 dehydrogenase (EC 1.3.1.76). Genes: BT63DRAFT_401937 (A0A6A6U9Z3)
  precorrin-2 + NAD(+) = sirohydrochlorin + NADH + 2 H(+) [RHEA:15613]

Pathway: siroheme biosynthesis (porphyrin-containing compound metabolism) in Microthyrium microscopicum.
